# Apoptosis - fly - Glossina fuscipes (tsetse fly)
KEGG pathway gfs04214
Organism: Glossina fuscipes (tsetse fly) (Eukaryotes > Animals > Insects > Diptera)
Genes are placed on KEGG's reference pathway by orthology. The organism may not use every step.
Class: Cellular Processes > Cell growth and death

Apoptosis, or programmed cell death, is a critical factor in homeostasis in all multicellular organisms, playing a crucial role in removing excess unwanted cells without stimulation of an immune response. Caspases are the central components of the apoptotic response. In Drosophila, Dark promotes activation of the initiator caspase Dronc. Drosophila inhibitor of apoptosis protein 1 (DIAP1) inhibits Dronc and the effector caspases Drice and Dcp-1. RHG family proteins such as Rpr, Hid, Grim, Sickle, and Jafrac-2 promote cell death, in part by disrupting DIAP1's ability to inhibit caspase activity. Proapoptotic proteins such as caspases and RHG proteins are regulated through multiple pathways. The Drosophila steroid hormone ecdysone mediates cell death by controling the up-regulation of a number of proapoptotic genes. Cytotoxic stress such as DNA damage can activate P53, which in turn induces the expression of RHG genes. Eiger can initiate cell death through an IAP-sensitive cell death pathway via JNK signaling. Hid, a member of the RHG family, is negatively regulated by the epidermal growth factor (EGF) receptor-dependent survival signaling and positively regulated by the tumor suppressors Hippo, Salvador, and Warts.

[Interactions and regulation (reference wiring, genes placed by orthology)]
- usp/119635993 [NR1H1] induces expression of 119632183 [RPR], Dronc, br and Eip93F.
- Eip93F induces expression of hid, Dark, Dronc, Drice/Decay and 119636040 [STRICA].
- br induces expression of 119632183 [RPR], Dronc, hid and Drice/Decay.
- Debcl/119644229 [BOK] inhibits Buffy.
- Buffy inhibits the complex of Drp1 + Debcl/119644229 [BOK].
- Buffy indirectly inhibits Dark.
- Dark activates Dronc.
- Dronc activates Drice/Decay.
- Drice/Decay inhibits bic, 119633857 [LMNB]/119635700 [LMNB]/119643302 [LMNB], eIF5 and Parp1.
- 119632183 [RPR] inhibits Marf/119636300 [MFN2].
- PEK activates crc.
- 119635381 [CASP8] activates Drice/Decay.
- Bruce inhibits grim and 119632183 [RPR].
- Egfr activates Ras85D.
- Ras85D activates 119643132 [BRAF].
- 119643132 [BRAF] activates rl.
- rl inhibits hid.
- The complex of hpo + sav + wts induces expression of hid.
- 119634248 [TRAF4] activates Ask1.
- Ask1 indirectly activates bsk.
- bsk activates Jra and 119635210 [FOSLN] by phosphorylation.
- 119635210 [FOSLN] induces expression of hid and puc.
- puc inhibits bsk.
- Jra induces expression of hid and puc.
- tefu activates p53.
- p53 induces expression of 119632590 [SKL], grim, 119632183 [RPR] and hid.
- mei-41 activates p53.
- egr activates wgn.
- wgn activates Traf6.
- Traf6 activates Tak1.
- Tak1 activates 119637717 [MAP2K7] by phosphorylation.
- 119637717 [MAP2K7] activates bsk by phosphorylation.

[Genes]
- 119635993: ecdysone receptor isoform X1 [K14034]
- usp (119637121): protein ultraspiracle [K14030]
- 119632183: cell death protein rpr [K20014]
- Dronc (119631385): caspase Dronc isoform X1 [K20009; EC 3.4.22.-]
- br (119637546): broad-complex core protein isoform X1 [K02174]
- Eip93F (119635146): mushroom body large-type Kenyon cell-specific protein 1 isoform X1 [K20015]
- hid (119631340): cell death protein hid [K20016]
- Drice (119634416): caspase [K04397; EC 3.4.22.60]
- Decay (119637052): caspase-3 [K04397; EC 3.4.22.60]
- Dark (119633162): uncharacterized protein LOC119633162 isoform X1 [K02084]
- 119636040: mucin-3A-like [K20010; EC 3.4.22.-]
- 119644229: bcl-2-related ovarian killer protein homolog A-like [K02561]
- Debcl (119644757): uncharacterized protein LOC119644757 [K02561]
- Buffy (119644756): bcl-2-related ovarian killer protein isoform X1 [K20017]
- Drp1 (119633687): dynamin-1-like protein [K17065; EC 3.6.5.5]
- 119636300: transmembrane GTPase Marf-like [K06030; EC 3.6.5.-]
- Marf (119639349): transmembrane GTPase Marf isoform X1 [K06030; EC 3.6.5.-]
- 119635488: cytochrome c [K08738]
- 119635539: cytochrome c-like [K08738]
- 119637497: translocator protein [K05770]
- AIF (119633981): putative apoptosis-inducing factor 1, mitochondrial isoform X1 [K04727; EC 1.-.-.-]
- Miro (119641564): mitochondrial Rho GTPase isoform X1 [K07870; EC 3.6.5.-]
- Bruce (119635179): baculoviral IAP repeat-containing protein 6 isoform X1 [K10586; EC 2.3.2.23]
- Prx4 (119631303): peroxiredoxin-4 [K03386; EC 1.11.1.24]
- grim (119632602): cell death protein Grim [K20018]
- 119632590: uncharacterized protein LOC119632590 [K20019]
- PEK (119641811): eukaryotic translation initiation factor 2-alpha kinase isoform X1 [K08860; EC 2.7.11.1]
- crc (119640414): uncharacterized protein LOC119640414 [K04374]
- HtrA2 (119640149): serine protease HTRA2, mitochondrial [K08669; EC 3.4.21.108]
- 119635381: caspase-8 isoform X1 [K04398; EC 3.4.22.61]
- 119635970: caspase-1 [K20008; EC 3.4.22.-]
- bic (119641549): transcription factor BTF3 homolog 4 [K01527]
- eIF5 (119633511): eukaryotic translation initiation factor 5 [K03262]
- 119633857: lamin Dm0 [K07611]
- 119635700: lamin Dm0-like [K07611]
- 119643302: LOW QUALITY PROTEIN: lamin-C-like [K07611]
- Parp1 (119641559): poly [ADP-ribose] polymerase [K24070; EC 2.4.2.30]
- Egfr (119636171): epidermal growth factor receptor isoform X1 [K04361; EC 2.7.10.1]
- Ras85D (119642767): ras-like protein 1 [K07827]
- 119643132: raf homolog serine/threonine-protein kinase Raf [K04365; EC 2.7.11.1]
- rl (119633046): mitogen-activated protein kinase ERK-A [K04371; EC 2.7.11.24]
- hpo (119636003): serine/threonine-protein kinase hippo [K04412]
- sav (119641977): scaffold protein salvador [K16686]
- wts (119640155): serine/threonine-protein kinase Warts [K08791; EC 2.7.11.1]
- 119634248: TNF receptor-associated factor 4-like [K09848]
- Ask1 (119639363): mitogen-activated protein kinase kinase kinase 15 isoform X1 [K04426; EC 2.7.11.25]
- egr (119636190): protein eiger [K16678]
- wgn (119644819): tumor necrosis factor receptor superfamily member wengen isoform X1 [K16679]
- Traf6 (119641147): TNF receptor-associated factor 6 [K03175; EC 2.3.2.27]
- Tak1 (119644768): mitogen-activated protein kinase kinase kinase 7 [K04427; EC 2.7.11.25]
- 119637717: dual specificity mitogen-activated protein kinase kinase hemipterous-like isoform X1 [K04431; EC 2.7.12.2]
- bsk (119642985): stress-activated protein kinase JNK isoform X1 [K04440; EC 2.7.11.24]
- Jra (119639762): transcription factor AP-1 isoform X1 [K04448]
- 119635210: transcription factor kayak-like isoform X1 [K09031]
- puc (119638715): dual specificity protein phosphatase 8 isoform X1 [K20216; EC 3.1.3.16, 3.1.3.48]
- tefu (119640423): serine/threonine-protein kinase ATM [K04728; EC 2.7.11.1]
- mei-41 (119637590): serine/threonine-protein kinase ATR [K06640; EC 2.7.11.1]
- p53 (119641942): uncharacterized protein LOC119641942 isoform X1 [K10149]
